CTP biosynthesis via de novo pathway in Nocardioides jejuensis

Class: Pyrimidine metabolism. Proteins placed by automatic annotation (unreviewed entries).

Sub-pathway: UDP from UMP (UMPK route)
Step 1 of 1: UMP kinase (EC 2.7.4.22). Genes: pyrH (EPD65_12590, A0A4R1BY57)
  UMP + ATP = UDP + ADP [RHEA:24400]

Sub-pathway: CTP from UDP
Step 2 of 2: CTP synthase (glutamine hydrolyzing) (EC 6.3.4.2). Genes: pyrG (EPD65_11325, A0A4R1BZ76)
  UTP + L-glutamine + ATP + H2O = CTP + L-glutamate + ADP + phosphate + 2 H(+) [RHEA:26426]
  L-glutamine + H2O = L-glutamate + NH4(+) [RHEA:15889]
  UTP + NH4(+) + ATP = CTP + ADP + phosphate + 2 H(+) [RHEA:16597]
